A KEGG organism pathway
Organism: Spiribacter salinus (Prokaryotes > Bacteria > other Gammaproteobacteria > Spiribacter)
The steps and any description are KEGG's general ones. This genome's genes are matched to them by orthology.

Reactions:
- 3-Cyano-L-alanine => gamma-Glutamyl-beta-cyanoalanine. 3-Cyano-L-alanine + L-Glutamate <=> gamma-Glutamyl-beta-cyanoalanine + H2O (R03970, EC 2.3.2.2). Catalysed by gamma-glutamyltranspeptidase / glutathione hydrolase: SPISAL_04840.
- 3-Aminopropiononitrile => gamma-Glutamyl-beta-aminopropiononitrile. 3-Aminopropiononitrile + L-Glutamate <=> gamma-Glutamyl-beta-aminopropiononitrile + H2O (R03971, EC 2.3.2.2). Catalysed by gamma-glutamyltranspeptidase / glutathione hydrolase: SPISAL_04840.
- Glycine <=> L-Serine. 5,10-Methylenetetrahydrofolate + Glycine + H2O <=> Tetrahydrofolate + L-Serine (R00945, EC 2.1.2.1). Catalysed by glycine hydroxymethyltransferase: glyA (SPISAL_02350).

This pathway is Cyanoamino acid metabolism - Spiribacter salinus.
KEGG pathway ssal00460
Class: Metabolism > Metabolism of other amino acids
